Lipid metabolism > lipid A biosynthesis > UDP-3-O-(3-hydroxymyristoyl)glucosamine N-acyltransferase (LpxD)
Salvia bowleyana, MapMan bin assignment (PLAZA 5.0)

Identifier: 5.6.3
Parent bin: Lipid metabolism > lipid A biosynthesis

Genes assigned to this bin (1):
- SalBow8G4748
